Organism: Acidihalobacter aeolianus. Proteins placed by automatic annotation (unreviewed entries).

Other members. Genes: lspA (BJI67_00540, A0A1D8K454)

Pathway: lipoprotein biosynthesis (signal peptide cleavage) (protein modification) in Acidihalobacter aeolianus.
